GMP biosynthesis in Grimontia indica

Class: Purine metabolism. Proteins placed by automatic annotation (unreviewed entries).

Sub-pathway: GMP from XMP (L-Gln route)
Step 1 of 1: GMP synthase (glutamine-hydrolyzing) (EC 6.3.5.2). Genes: guaA (D515_00187, R1IZG5)
  XMP + L-glutamine + ATP + H2O = GMP + L-glutamate + AMP + diphosphate + 2 H(+) [RHEA:11680]
